Ribosome biogenesis in eukaryotes - Euzebya pacifica
KEGG pathway euz03008
Organism: Euzebya pacifica (Prokaryotes > Bacteria > Actinomycetota > Euzebya)
Derived from the reference map by orthology, which does not show that the pathway is active here.
Class: Genetic Information Processing > Translation

## Genes
- DVS28_a3452: Ribonuclease III [K03685; EC 3.1.26.3]
